One subsystem of EMBL GEMs Acinetobacter towneri DSM 14962 CIP 107472, a genome-scale metabolic model of Acinetobacter towneri DSM 14962 CIP 107472: 5 reactions and 2 genes.
The model file names no subsystems; reactions are grouped by the subsystem or pathway that their identifiers have in BiGG, VMH, KEGG or MetaCyc, so a group may be only a fragment of its pathway.

- H2O + 2-Methylprop-2-enoyl-CoA => (S)-3-Hydroxyisobutyryl-CoA in the cytosol. 3-hydroxyacyl-CoA dehydratase (3-hydroxyisobutyryl-CoA) (mitochondria) (EC 4.2.1.17), no gene assigned.
- H2O + Trans-2-Methylbut-2-enoyl-CoA <=> (S)-3-Hydroxy-2-methylbutyryl-CoA in the cytosol. 2 Methylprop 2 enoyl CoA  2 Methylbut 2 enoyl CoA (EC 4.2.1.17), encoded by WP_004974929.1.
- Nicotinamide adenine dinucleotide + (S)-3-Hydroxy-2-methylbutyryl-CoA <=> H+ + Nicotinamide adenine dinucleotide - reduced + 2-Methyl-3-acetoacetyl-CoA in the cytosol. 3 hydroxyacyl CoA dehydrogenase  2 Methylacetoacetyl CoA (EC 1.1.1.35), no gene assigned.
- Coenzyme A + 2-Methyl-3-acetoacetyl-CoA => Acetyl-CoA + Propanoyl-CoA in the cytosol. 2-Methylacetyl-CoA thiolase (EC 2.3.1.9), encoded by WP_004973139.1.
- (S)-3-Methyl-2-oxopentanoate + Coenzyme A + Nicotinamide adenine dinucleotide => CO2 + Nicotinamide adenine dinucleotide - reduced + 2-Methylbutanoyl-CoA in the cytosol. 2-oxoisovalerate dehydrogenase (acylating; 3-methyl-2-oxopentanoate) (EC 1.2.1.25), no gene assigned.

Genes: WP_004974929.1, WP_004973139.1

Subsystem: Valine, leucine and isoleucine degradation